Organism: Methylomonas lenta. Proteins placed by automatic annotation (unreviewed entries).

Sub-pathway: (R)-pantoate from 3-methyl-2-oxobutanoate
Step 1 of 2: 3-methyl-2-oxobutanoate hydroxymethyltransferase (EC 2.1.2.11). Genes: panB (A1359_19225, A0A177NU23)
  (6R)-5,10-methylene-5,6,7,8-tetrahydrofolate + 3-methyl-2-oxobutanoate + H2O = 2-dehydropantoate + (6S)-5,6,7,8-tetrahydrofolate [RHEA:11824]
Step 2 of 2: 2-dehydropantoate 2-reductase (EC 1.1.1.169). Genes: A1359_06275 (A0A177NHB2)
  (R)-pantoate + NADP(+) = 2-dehydropantoate + NADPH + H(+) [RHEA:16233]

Sub-pathway: beta-alanine from L-aspartate
Step 1 of 1: aspartate 1-decarboxylase (EC 4.1.1.11). Genes: panD (A1359_19215, A0A177NUW7)
  L-aspartate + H(+) = beta-alanine + CO2 [RHEA:19497]

Sub-pathway: (R)-pantothenate from (R)-pantoate and beta-alanine
Step 1 of 1: pantoate--beta-alanine ligase (AMP-forming) (EC 6.3.2.1). Genes: panC (A1359_19220, A0A177NUA2)
  (R)-pantoate + beta-alanine + ATP = (R)-pantothenate + AMP + diphosphate + H(+) [RHEA:10912]

Pathway: (R)-pantothenate biosynthesis (cofactor biosynthesis) in Methylomonas lenta.
